Pathway: Homologous recombination - Dysgonomonas sp. HDW5A
KEGG pathway dys03440
Organism: Dysgonomonas sp. HDW5A (Prokaryotes > Bacteria > Bacteroidota > Dysgonomonas)
Derived from the reference map by orthology, which does not show that the pathway is active here.
Class: Genetic Information Processing > Replication and repair

Homologous recombination (HR) is essential for the accurate repair of DNA double-strand breaks (DSBs), potentially lethal lesions. HR takes place in the late S-G2 phase of the cell cycle and involves the generation of a single-stranded region of DNA, followed by strand invasion, formation of a Holliday junction, DNA synthesis using the intact strand as a template, branch migration and resolution. It is investigated that RecA/Rad51 family proteins play a central role. The breast cancer susceptibility protein Brca2 and the RecQ helicase BLM (Bloom syndrome mutated) are tumor suppressors that maintain genome integrity, at least in part, through HR.

Genes:
* recJ (G7050_14590): single-stranded-DNA-specific exonuclease RecJ [K07462; EC 3.1.-.-]
* ssb (G7050_01845): single-stranded DNA-binding protein [K03111]
* recF (G7050_01805): DNA replication and repair protein RecF [K03629]
* recO (G7050_13455): DNA repair protein RecO [K03584]
* recR (G7050_14900): recombination protein RecR [K06187]
* recA (G7050_05680): recombinase RecA [K03553]
* polA (G7050_06910): DNA polymerase I [K02335; EC 2.7.7.7]
* ruvA (G7050_03335): Holliday junction branch migration protein RuvA [K03550]
* ruvB (G7050_07200): Holliday junction branch migration DNA helicase RuvB [K03551; EC 5.6.2.4]
* ruvC (G7050_03035): crossover junction endodeoxyribonuclease RuvC [K01159; EC 3.1.21.10]
* recG (G7050_07210): ATP-dependent DNA helicase RecG [K03655; EC 5.6.2.4]
* dnaE (G7050_08820): DNA polymerase III subunit alpha [K02337; EC 2.7.7.7]
* dnaN (G7050_02870): DNA polymerase III subunit beta [K02338; EC 2.7.7.7]
* dnaN (G7050_16545): DNA polymerase III subunit beta [K02338; EC 2.7.7.7]
* holA (G7050_04275): DNA polymerase III subunit delta [K02340; EC 2.7.7.7]
* G7050_02015: DNA polymerase III subunit delta' [K02341; EC 2.7.7.7]
* G7050_10835: 3'-5' exonuclease [K02342; EC 2.7.7.7]
* G7050_16540: 3'-5' exonuclease [K02342; EC 2.7.7.7]
* priA (G7050_06175): primosomal protein N' [K04066; EC 5.6.2.4]
